L-threonine biosynthesis in Brevundimonas aurantiaca

Class: Amino-acid biosynthesis. Proteins placed by automatic annotation (unreviewed entries).

Sub-pathway: L-threonine from L-aspartate
Step 1 of 5: aspartate kinase (EC 2.7.2.4). Genes: GGQ93_001891 (A0A7W9C7R2)
  L-aspartate + ATP = 4-phospho-L-aspartate + ADP [RHEA:23776]
Step 2 of 5: aspartate-semialdehyde dehydrogenase (EC 1.2.1.11). Genes: asd (GGQ93_001821, A0A7W9C6V8), asd (GGQ93_002616, A0A7W9C8F4)
  L-aspartate 4-semialdehyde + phosphate + NADP(+) = 4-phospho-L-aspartate + NADPH + H(+) [RHEA:24284]
Step 4 of 5: homoserine kinase (EC 2.7.1.39). Genes: thrB (GGQ93_000602, A0A7W9F7C5)
  L-homoserine + ATP = O-phospho-L-homoserine + ADP + H(+) [RHEA:13985]
Step 5 of 5: threonine synthase (EC 4.2.3.1). Genes: GGQ93_000596 (A0A7W9C4K3)
  O-phospho-L-homoserine + H2O = L-threonine + phosphate [RHEA:10840]

Not placed at a step:
Other members. Genes: GGQ93_000603 (A0A7W9F7B8)
